Menaquinone biosynthesis in Clavibacter michiganensis subsp. michiganensis

Class: Quinol/quinone metabolism. Proteins placed by automatic annotation (unreviewed entries).

Sub-pathway: menaquinol from 1,4-dihydroxy-2-naphthoate
Step 1 of 2: 1,4-dihydroxy-2-naphthoate polyprenyltransferase (EC 2.5.1.74). Genes: menA (CMMCAS07_04750, A0A1Y3FI91)
  an all-trans-polyprenyl diphosphate + 1,4-dihydroxy-2-naphthoate + H(+) = a 2-demethylmenaquinol + CO2 + diphosphate [RHEA:26478]

Not placed at a step:
Member: 2-succinyl-5-enolpyruvyl-6-hydroxy-3-cyclohexene-1-carboxylic-acid synthase (EC 2.2.1.9). Genes: menD (CMMCAS07_04725, A0A251XL66)
  isochorismate + 2-oxoglutarate + H(+) = 5-enolpyruvoyl-6-hydroxy-2-succinyl-cyclohex-3-ene-1-carboxylate + CO2 [RHEA:25593]
